Nitrotoluene degradation in unclassified Faecalibacterium (metagenomic species pangenome msp_0817)
Subsystem of Gut microbiome atlas model msp_0817, a genome-scale metabolic model of unclassified Faecalibacterium (metagenomic species pangenome msp_0817). It holds 3 reactions.
The model file names no subsystems; reactions are grouped by the subsystem or pathway that their identifiers have in BiGG, VMH, KEGG or MetaCyc, so a group may be only a fragment of its pathway.

1. rxn07804, EC 1.-.-.-
   2 NADPH + 2 H+ + Trinitrotoluene → H2O + 2 NADP + 4-Hydroxylamino-2,6-dinitrotoluene  (cytosol)

2. rxn07807, EC 1.-.-.-
   2 NADH + 2 H+ + Trinitrotoluene → H2O + 2 NAD + 4-Hydroxylamino-2,6-dinitrotoluene  (cytosol)

3. rxn07832, EC 1.-.-.-
   2 NADH + 2 H+ + Trinitrotoluene ⇌ H2O + 2 NAD + 2-Hydroxylamino-4,6-dinitrotoluene  (cytosol)